Organism: Prasinoderma coloniale
Source: MapMan bin assignment (PLAZA 5.0)

ATPase component (1):
PRCOL_00003578

MapMan bin: Cell cycle organisation > mitosis and meiosis > meiotic recombination > meiotic crossover > FIGL1-FLIP meiotic crossover regulator complex
Identifier: 13.3.5.5.5
Parent bin: Cell cycle organisation > mitosis and meiosis > meiotic recombination > meiotic crossover
Child terms with annotated genes: Cell cycle organisation > mitosis and meiosis > meiotic recombination > meiotic crossover > FIGL1-FLIP meiotic crossover regulator complex > ATPase component FIGL1 (1)
